MapMan bin: RNA biosynthesis > RNA polymerase II-dependent transcription > transcription co-activation > MEDIATOR complex > middle module > component MED10
Species: Amborella trichopoda
Database: MapMan bin assignment (PLAZA 5.0)
Identifier: 15.3.4.4.2.4
Parent bin: RNA biosynthesis > RNA polymerase II-dependent transcription > transcription co-activation > MEDIATOR complex > middle module

Genes assigned to this bin (1):
- ATR0620G086
